Glycolysis / Gluconeogenesis in Lactobacillus kitasatonis
Subsystem of Lactobacillus_kitasatonis_MAG_01_testmultiplegenomes (TheMEMOLab/SalmonMicrobialGenomeAtlas_SMGA), a genome-scale metabolic model of Lactobacillus kitasatonis. It holds 13 reactions and 22 genes.
The model file names no subsystems; reactions are grouped by the subsystem or pathway that their identifiers have in BiGG, VMH, KEGG or MetaCyc, so a group may be only a fragment of its pathway.

1. ATP oxaloacetate carboxy lyase transphosphorylatingphosphoenolpyruvate forming, EC 4.1.1.49
   ATP + Oxaloacetate -> ADP + CO2 + Phosphoenolpyruvate  (cytosol)
   Genes: Lactobacillus_kitasatonis_MAG_01__testmultiplegenomes.RAST.CDS.1635

2. ATP pyruvate 2 O phosphotransferase, EC 2.7.1.40
   H+ + ADP + Phosphoenolpyruvate -> ATP + Pyruvate  (cytosol)
   Genes: Lactobacillus_kitasatonis_MAG_01__testmultiplegenomes.RAST.CDS.1810

3. S Lactate NAD plus oxidoreductase, EC 1.1.1.27
   NAD+ + L-Lactate <-> H+ + NADH + Pyruvate  (cytosol)
   Genes: Lactobacillus_kitasatonis_MAG_01__testmultiplegenomes.RAST.CDS.1977 or Lactobacillus_kitasatonis_MAG_01__testmultiplegenomes.RAST.CDS.502 or Lactobacillus_kitasatonis_MAG_01__testmultiplegenomes.RAST.CDS.706 or Lactobacillus_kitasatonis_MAG_01__testmultiplegenomes.RAST.CDS.1976

4. 2 phospho D glycerate hydro lyase phosphoenolpyruvate forming, EC 4.2.1.11
   D-Glycerate 2-phosphate <-> H2O + Phosphoenolpyruvate  (cytosol)
   Genes: Lactobacillus_kitasatonis_MAG_01__testmultiplegenomes.RAST.CDS.2110

5. ethanol NAD plus oxidoreductase, EC 1.1.1.1, 1.1.1.71
   NAD+ + Ethanol <-> H+ + NADH + Acetaldehyde  (cytosol)
   Genes: Lactobacillus_kitasatonis_MAG_01__testmultiplegenomes.RAST.CDS.924

6. D glyceraldehyde 3 phosphate aldose ketose isomerase, EC 5.3.1.1
   Glyceraldehyde 3-phosphate <-> Dihydroxyacetone phosphate  (cytosol)
   Genes: Lactobacillus_kitasatonis_MAG_01__testmultiplegenomes.RAST.CDS.1008

7. D glyceraldehyde 3 phosphate NAD plus oxidoreductase phosphorylating, EC 1.2.1.12, 1.2.1.59
   Phosphate + NAD+ + Glyceraldehyde 3-phosphate <-> H+ + NADH + 3-Phospho-D-glyceroyl phosphate  (cytosol)
   Genes: Lactobacillus_kitasatonis_MAG_01__testmultiplegenomes.RAST.CDS.1006

8. ATP 3 phospho D glycerate 1 phosphotransferase, EC 2.7.2.3
   ATP + 3-Phospho-D-glycerate <-> ADP + 3-Phospho-D-glyceroyl phosphate  (cytosol)
   Genes: Lactobacillus_kitasatonis_MAG_01__testmultiplegenomes.RAST.CDS.1007

9. 2 Phospho D glycerate 2 3 phosphomutase, EC 5.4.2.1, 5.4.2.11, 5.4.2.12
   D-Glycerate 2-phosphate <-> 3-Phospho-D-glycerate  (cytosol)
   Genes: Lactobacillus_kitasatonis_MAG_01__testmultiplegenomes.RAST.CDS.58 or Lactobacillus_kitasatonis_MAG_01__testmultiplegenomes.RAST.CDS.395

10. D glucose 1 epimerase, EC 5.1.3.3
   D-Glucose <-> glc_bD  (cytosol)
   Genes: Lactobacillus_kitasatonis_MAG_01__testmultiplegenomes.RAST.CDS.1243

11. Arbutin 6 phosphate glucohydrolase, EC 3.2.1.86
   H2O + Arbutin 6-phosphate -> Beta D glucose 6 phosphate + Hydroquinone  (cytosol)
   Genes: Lactobacillus_kitasatonis_MAG_01__testmultiplegenomes.RAST.CDS.46 or Lactobacillus_kitasatonis_MAG_01__testmultiplegenomes.RAST.CDS.957 or Lactobacillus_kitasatonis_MAG_01__testmultiplegenomes.RAST.CDS.2195 or Lactobacillus_kitasatonis_MAG_01__testmultiplegenomes.RAST.CDS.132 or Lactobacillus_kitasatonis_MAG_01__testmultiplegenomes.RAST.CDS.1561 or Lactobacillus_kitasatonis_MAG_01__testmultiplegenomes.RAST.CDS.2192

12. beta D Glucose 6 phosphate ketol isomerase, EC 5.3.1.9
   Beta D glucose 6 phosphate <-> D-Fructose 6-phosphate  (cytosol)
   Genes: Lactobacillus_kitasatonis_MAG_01__testmultiplegenomes.RAST.CDS.1337 or Lactobacillus_kitasatonis_MAG_01__testmultiplegenomes.RAST.CDS.1156

13. Salicin 6 phosphate glucohydrolase, EC 3.2.1.86
   H2O + salc6p -> Beta D glucose 6 phosphate + 2 Hydroxymethyl phenol  (cytosol)
   Genes: Lactobacillus_kitasatonis_MAG_01__testmultiplegenomes.RAST.CDS.2195 or Lactobacillus_kitasatonis_MAG_01__testmultiplegenomes.RAST.CDS.957 or Lactobacillus_kitasatonis_MAG_01__testmultiplegenomes.RAST.CDS.46 or Lactobacillus_kitasatonis_MAG_01__testmultiplegenomes.RAST.CDS.1561 or Lactobacillus_kitasatonis_MAG_01__testmultiplegenomes.RAST.CDS.2192 or Lactobacillus_kitasatonis_MAG_01__testmultiplegenomes.RAST.CDS.132